Glycolysis in Falsochrobactrum ovis

Class: Carbohydrate degradation. Proteins placed by automatic annotation (unreviewed entries).

Sub-pathway: D-glyceraldehyde 3-phosphate and glycerone phosphate from D-glucose
Step 2 of 4: glucose-6-phosphate isomerase (EC 5.3.1.9). Genes: pgi (C7374_101475, A0A364JZI9)
  alpha-D-glucose 6-phosphate = beta-D-fructose 6-phosphate [RHEA:11816]
Step 4 of 4: fructose-bisphosphate aldolase (EC 4.1.2.13). Genes: C7374_103265 (A0A364JX04)
  beta-D-fructose 1,6-bisphosphate = D-glyceraldehyde 3-phosphate + dihydroxyacetone phosphate [RHEA:14729]

Sub-pathway: D-glyceraldehyde 3-phosphate from glycerone phosphate
Step 1 of 1: triose-phosphate isomerase (EC 5.3.1.1). Genes: C7374_103263 (A0A364JWU4), tpiA (C7374_102367, A0A364JY30)
  D-glyceraldehyde 3-phosphate = dihydroxyacetone phosphate [RHEA:18585]

Sub-pathway: pyruvate from D-glyceraldehyde 3-phosphate
Step 2 of 5: phosphoglycerate kinase (EC 2.7.2.3). Genes: pgk (C7374_10470, A0A364JVT8)
  (2R)-3-phosphoglycerate + ATP = (2R)-3-phospho-glyceroyl phosphate + ADP [RHEA:14801]
Step 3 of 5: phosphoglycerate mutase (2,3-diphosphoglycerate-dependent) (EC 5.4.2.11); phosphoglycerate mutase (2,3-diphosphoglycerate-independent) (EC 5.4.2.12). Genes: gpmA (C7374_10720, A0A364JUE5)
  (2R)-2-phosphoglycerate = (2R)-3-phosphoglycerate [RHEA:15901]
Step 4 of 5: phosphopyruvate hydratase (EC 4.2.1.11). Genes: eno (C7374_102372, A0A364JY32)
  (2R)-2-phosphoglycerate = phosphoenolpyruvate + H2O [RHEA:10164]
Step 5 of 5: pyruvate kinase (EC 2.7.1.40). Genes: C7374_10484 (A0A364JVV6)
  pyruvate + ATP = phosphoenolpyruvate + ADP + H(+) [RHEA:18157]
